Organism: Pseudanabaena PCC 7367, genome GCF_000317065.1 (Cyanobacteriota); 11 of 15 orthologous groups of one pathway present.

- AccA, Acetyl-CoA carboxylase alpha subunit (COG0825; EC 6.4.1.2): PSE7367_RS07800 (WP_015164827.1, 324 aa)
  hydrogencarbonate + acetyl-CoA + ATP = malonyl-CoA + ADP + phosphate + H(+)
- AccB, Biotin carboxyl carrier protein (COG0511): PSE7367_RS10600 (WP_015165346.1, 162 aa)
- AccC, Biotin carboxylase (COG0439; EC 6.3.4.14): PSE7367_RS07520 (WP_015164771.1, 511 aa)
  N(6)-biotinyl-L-lysyl-[protein] + hydrogencarbonate + ATP = N(6)-carboxybiotinyl-L-lysyl-[protein] + ADP + phosphate + H(+)
- FabD, Malonyl CoA-acyl carrier protein transacylase (COG0331; EC 2.3.1.39): PSE7367_RS15215 (WP_015166240.1, 294 aa)
  holo-[ACP] + malonyl-CoA = malonyl-[ACP] + CoA
- FabH, 3-oxoacyl-[acyl-carrier-protein] synthase III (COG0332; EC 2.3.1.41;EC 2.3.1.180): PSE7367_RS02990 (WP_015163880.1, 625 aa), PSE7367_RS14085 (WP_015166027.1, 335 aa)
  a fatty acyl-[ACP] + malonyl-[ACP] + H(+) = a 3-oxoacyl-[ACP] + holo-[ACP] + CO2; malonyl-[ACP] + acetyl-CoA + H(+) = 3-oxobutanoyl-[ACP] + CO2 + CoA
- FabG, 3-oxoacyl-[acyl-carrier-protein] reductase (COG1028; EC 1.1.1.100): PSE7367_RS01815 (WP_015163654.1, 247 aa), PSE7367_RS08085 (WP_015164883.1, 249 aa), PSE7367_RS10825 (WP_015165388.1, 479 aa), PSE7367_RS12705 (WP_015165759.1, 246 aa), PSE7367_RS13565 (WP_015165932.1, 239 aa), PSE7367_RS15555 (WP_015166309.1, 250 aa)
  a (3R)-hydroxyacyl-[ACP] + NADP(+) = a 3-oxoacyl-[ACP] + NADPH + H(+)
- FabA, 3-hydroxymyristoyl/3-hydroxydecanoyl-[acyl carrier protein] dehydratase (COG0764; EC 4.2.1.59): PSE7367_RS11640 (WP_015165540.1, 157 aa)
  a (3R)-hydroxyacyl-[ACP] = a (2E)-enoyl-[ACP] + H2O
- FabI, Enoyl-[acyl-carrier-protein] reductase (COG0623; EC 1.3.1.9): PSE7367_RS13175 (WP_015165853.1, 258 aa)
  a 2,3-saturated acyl-[ACP] + NAD(+) = a (2E)-enoyl-[ACP] + NADH + H(+)
- FabB, 3-oxoacyl-[acyl-carrier-protein] synthase (COG0304; EC 2.3.1.41): PSE7367_RS01330 (WP_015163561.1, 412 aa), PSE7367_RS03790 (WP_015164040.1, 418 aa)
  a fatty acyl-[ACP] + malonyl-[ACP] + H(+) = a 3-oxoacyl-[ACP] + holo-[ACP] + CO2
- CaiA, Acyl-CoA dehydrogenase (COG1960; EC 1.3.99.-): PSE7367_RS08640 (WP_015164984.1, 388 aa)
- AcpP, Acyl carrier protein (COG0236): PSE7367_RS03785 (WP_015164039.1, 80 aa)
Not found in this genome: AccD (COG0777), PaaJ (COG0183), FadB (COG1250), CaiD (COG1024)

Pathway or system: Fatty acids biosynthesis.
